Virion - Herpesvirus - Anopheles maculipalpis
KEGG pathway amap03266
Organism: Anopheles maculipalpis (Eukaryotes > Animals > Insects > Diptera)
Projected from a reference pathway through KEGG orthologs, so not all of it need apply to this organism.
Only part of this genome's gene assignments is listed here.
Class: Genetic Information Processing > Information processing in viruses

Genes
Ide (126556884): insulin-degrading enzyme [K01408; EC 3.4.24.56]
Lerp (126556418): insulin-like growth factor 2 receptor [K06564]
